Pseudomonas sp. FP198
=====================

Carbohydrate-active enzymes of this genome, by CAZy family (locus or protein name [GenBank protein]).
Taxonomy ID: 2954084
Lineage: cellular organisms; Bacteria; Pseudomonadati; Pseudomonadota; Gammaproteobacteria; Pseudomonadales; Pseudomonadaceae; Pseudomonas; unclassified Pseudomonas
Glycoside Hydrolases (GH) in 30 proteins; GlycosylTransferases (GT) in 35 proteins; Polysaccharide Lyases (PL) in 4 proteins; Carbohydrate Esterases (CE) in 4 proteins; Auxiliary Activitys (AA) in 1 proteins; Carbohydrate-Binding Modules (CBM) in 8 proteins

GH1 (1): PSH78_16420 [WLG98423.1]
GH3 (2): PSH78_19860 (BglX) [WLG94613.1]; PSH78_09475 (NagZ) [WLG97582.1]
GH13 (5): PSH78_15015 (TreS) [WLG93730.1]; PSH78_12715 [WLG98194.1]; PSH78_11680 [WLG98000.1]; PSH78_12710 [WLG98193.1]; PSH78_10215 (TreS) [WLG97721.1]
GH15 (1): PSH78_18075 [WLG94282.1]
GH19 (1): PSH78_06185 [WLG96975.1]
GH23 (5): PSH78_09095 [WLG97509.1]; PSH78_08495 [WLG97402.1]; PSH78_09410 [WLG97569.1]; PSH78_01505 [WLG96109.1]; PSH78_21145 (MltF) [WLG94858.1]
GH23+CBM50+CBM50 (1): PSH78_11000 [WLG97875.1]
GH37 (1): PSH78_14585 (TreA) [WLG93647.1]
GH73 (1): PSH78_07775 (FlgJ) [WLG97266.1]
GH77 (1): PSH78_11685 (MalQ) [WLG98001.1]
GH102 (1): PSH78_02090 [WLG96224.1]
GH103 (2): PSH78_03785 [WLG96530.1]; PSH78_03750 (MltB) [WLG96524.1]
GH186 (2): PSH78_05610 [WLG96867.1]; PSH78_24525 [WLG95468.1]
GHnc (2): PSH78_18660 (MltG) [WLG94388.1]; PSH78_03755 [WLG96525.1]
GT2 (11): PSH78_17420 [WLG94164.1]; PSH78_17425 [WLG94165.1]; PSH78_15155 [WLG93757.1]; PSH78_15200 [WLG93764.1]; PSH78_08395 [WLG97382.1]; PSH78_08370 [WLG97377.1]; PSH78_21335 (Alg8) [WLG98460.1]; PSH78_25730 (PgaC) [WLG95691.1]; PSH78_24225 [WLG95413.1]; PSH78_21020 [WLG94833.1]; PSH78_24035 [WLG95377.1]
GT2+GT2 (1): PSH78_07790 [WLG97268.1]
GT4 (4): PSH78_16430 [WLG93984.1]; PSH78_24065 [WLG95383.1]; PSH78_20805 [WLG94792.1]; PSH78_22010 [WLG95012.1]
GT4+GT2 (1): PSH78_15190 [WLG93762.1]
GT5 (1): PSH78_11695 (GlgA) [WLG98003.1]
GT9 (2): PSH78_24075 (WaaF) [WLG95385.1]; PSH78_24070 (WaaC) [WLG95384.1]
GT19 (1): PSH78_05955 (LpxB) [WLG96934.1]
GT28 (1): PSH78_21490 (MurG) [WLG94919.1]
GT30 (1): PSH78_23960 (WaaA) [WLG95364.1]
GT35 (1): PSH78_24650 [WLG95489.1]
GT51 (3): PSH78_24370 [WLG98492.1]; PSH78_04595 (MrcB) [WLG96682.1]; PSH78_01810 (MtgA) [WLG96169.1]
GT104 (1): PSH78_08590 (EarP) [WLG97421.1]
GT119 (2): PSH78_03745 (RodA) [WLG98336.1]; PSH78_21495 (FtsW) [WLG98465.1]
GTnc (2): PSH78_07865 (PseG) [WLG97282.1]; PSH78_12000 [WLG98061.1]
GTnc+GT2 (1): PSH78_15165 [WLG93759.1]
PL7 (4): PSH78_15370 [WLG93795.1]; PSH78_16465 [WLG93990.1]; PSH78_02175 [WLG96240.1]; PSH78_02170 [WLG96239.1]
CE4 (1): PSH78_19250 (PuuE) [WLG94498.1]
CE4+GH153 (1): PSH78_25735 (PgaB) [WLG95692.1]
CE9 (1): PSH78_21115 (NagA) [WLG94852.1]
CE11 (1): PSH78_21460 (LpxC) [WLG94913.1]
AA10 (1): PSH78_02445 [WLG96287.1]
CBM48+GH13 (3): PSH78_11670 (GlgX) [WLG97998.1]; PSH78_10220 (GlgB) [WLG97722.1]; PSH78_11690 (TreZ) [WLG98002.1]
CBM50 (4): PSH78_06040 [WLG96949.1]; PSH78_23795 [WLG98488.1]; PSH78_25045 (LysM) [WLG95563.1]; PSH78_00330 [WLG95890.1]